A KEGG organism pathway
Organism: Bos mutus (wild yak) (Eukaryotes > Animals > Mammals > Artiodactyla)
Projected from a reference pathway through KEGG orthologs, so not all of it need apply to this organism.

Interactions and regulation (reference wiring, genes placed by orthology)
* Key: -> activation, -| inhibition, => induced expression, =| repressed expression, --- binding, -+- dissociation, ..> indirect effect, -/- lost interaction, ... state change.
* ATP is linked to RHOA (relation type not given)
* RHOA -> CFL2/CFL1 (indirect effect)
* Potassium cation is linked to the complex of NLRP3 + 102270806 [PYCARD] (relation type not given)
* the complex of NLRP3 + 102270806 [PYCARD] -> IL1B
* 3',5'-Cyclic AMP is linked to MAPK13 group (MAPK13, MAPK14, MAPK12, MAPK11) and MAPK3/MAPK1 (relation type not given)
* MAPK13 group -> FOS/JUN (phosphorylation)
* MAPK3/MAPK1 -> FOS/JUN (phosphorylation)
* SERPING1 -| the complex of C1R/102270366 [C1R]/102275017 [C1R] + C1S + C1QA/C1QB/C1QC
* the complex of C1R/102270366 [C1R]/102275017 [C1R] + C1S + C1QA/C1QB/C1QC -> the complex of C4A/102280288 [C4] + C2
* the complex of C4A/102280288 [C4] + C2 -> C3; C5 (indirect effect)
* C4BPA/C4BPB/102272644 [C4BPA] -| C4A/102280288 [C4]
* IRF1 => IL12A/IL12B
* IRF8 => IL12A/IL12B
* TLR4 -> the complex of MYD88 + TIRAP
* TLR4 -> MAPK3/MAPK1; GNAI1/GNAI2/GNAI3 (phosphorylation, indirect effect)
* GNAI1/GNAI2/GNAI3 -> MAPK13 group; MAPK9/MAPK10/MAPK8; MAPK3/MAPK1 (phosphorylation, indirect effect)
* MAPK9/MAPK10/MAPK8 -> FOS/JUN (phosphorylation)
* MYD88 -> the complex of IRAK1 + IRAK4
* the complex of IRAK1 + IRAK4 -> TRAF6
* TRAF6 -> MAPK13 group; MAPK9/MAPK10/MAPK8 (phosphorylation, indirect effect)
* TRAF6 -> NFKB1/RELA (indirect effect)
* TICAM1 -> IRF3 (indirect effect)
* NOD1 -> IL1A/IL1B (indirect effect)
* IL1A/IL1B -> NOS2 (indirect effect)

Genes
* C1R (102264626): LOW QUALITY PROTEIN: complement C1r subcomponent [K01330; EC 3.4.21.41]
* 102270366: complement C1r subcomponent-like [K01330; EC 3.4.21.41]
* 102275017: complement C1r-A subcomponent-like [K01330; EC 3.4.21.41]
* C1S (102285301): complement C1s subcomponent [K01331; EC 3.4.21.42]
* C2 (102269155): complement C2 isoform X1 [K01332; EC 3.4.21.43]
* 102265605: calmodulin-alpha [K02183]
* 102266295: calmodulin [K02183]
* CALM2 (102268061): calmodulin-2 isoform X2 [K02183]
* CALML3 (102269657): calmodulin-like protein 3 [K02183]
* 102271961: calmodulin-2/4-like [K02183]
* 102280361: calmodulin-alpha [K02183]
* CALM1 (102281667): calmodulin-1 isoform X1 [K02183]
* CALM3 (102282476): calmodulin-3 [K02183]
* CALML4 (102284406): calmodulin-like protein 4 [K02183]
* CALML6 (102285968): LOW QUALITY PROTEIN: calmodulin-like protein 6 [K02183]
* 102287375: calmodulin [K02183]
* CASP3 (102287348): caspase-3 [K02187; EC 3.4.22.56]
* NFKB1 (102286969): nuclear factor NF-kappa-B p105 subunit isoform X1 [K02580]
* TNF (102277911): tumor necrosis factor isoform X1 [K03156]
* TRAF6 (102285891): TNF receptor-associated factor 6 [K03175; EC 2.3.2.27]
* C1QA (102265266): complement C1q subcomponent subunit A [K03986]
* C1QB (102264986): complement C1q subcomponent subunit B [K03987]
* C1QC (102265742): complement C1q subcomponent subunit C [K03988]
* C4A (102269445): complement C4A (Rodgers blood group) [K03989]
* 102280288: complement C4-A-like [K03989]
* C3 (102270836): LOW QUALITY PROTEIN: complement C3 [K03990]
* C5 (102287871): complement C5 [K03994]
* SERPING1 (102278593): plasma protease C1 inhibitor [K04001]
* C4BPA (102268232): C4b-binding protein alpha chain isoform X4 [K04002]
* 102272644: complement component 4 binding protein alpha [K04002]
* C4BPB (102268866): C4b-binding protein beta chain [K04003]
* MAPK3 (102272368): mitogen-activated protein kinase 3 [K04371; EC 2.7.11.24]
* MAPK1 (102284931): mitogen-activated protein kinase 1 [K04371; EC 2.7.11.24]
* FOS (102275053): protein c-Fos [K04379]
* IL1A (102282330): interleukin-1 alpha [K04383]
* CD14 (102270488): monocyte differentiation antigen CD14 isoform X1 [K04391]
* CASP7 (102271384): caspase-7 [K04397; EC 3.4.22.60]
* MAPK9 (102266960): mitogen-activated protein kinase 9 isoform X1 [K04440; EC 2.7.11.24]
* MAPK10 (102272421): mitogen-activated protein kinase 10 [K04440; EC 2.7.11.24]
* MAPK8 (102277976): mitogen-activated protein kinase 8 isoform X1 [K04440; EC 2.7.11.24]
* MAPK13 (102271030): mitogen-activated protein kinase 13 isoform X1 [K04441; EC 2.7.11.24]
* MAPK14 (102271320): mitogen-activated protein kinase 14 isoform X1 [K04441; EC 2.7.11.24]
* MAPK12 (102285848): LOW QUALITY PROTEIN: mitogen-activated protein kinase 12 [K04441; EC 2.7.11.24]
* MAPK11 (106701244): mitogen-activated protein kinase 11 isoform X1 [K04441; EC 2.7.11.24]
* JUN (102267895): transcription factor Jun [K04448]
* RHOA (102280554): transforming protein RhoA [K04513]
* IL1B (102282890): interleukin-1 beta [K04519]
* GNAI1 (102273920): G protein subunit alpha i1 [K04630]
* GNAI2 (102274651): G protein subunit alpha i2 [K04630]
* GNAI3 (102285228): G protein subunit alpha i3 [K04630]
* MYD88 (102279944): myeloid differentiation primary response protein MyD88 isoform X1 [K04729]
* IRAK1 (102277837): interleukin-1 receptor-associated kinase 1 isoform X1 [K04730; EC 2.7.11.1]
* IRAK4 (102284148): interleukin-1 receptor-associated kinase 4 isoform X1 [K04733; EC 2.7.11.1]
* RELA (102268417): transcription factor p65 [K04735]
* LY96 (102266518): lymphocyte antigen 96 isoform X1 [K05400]
* TIRAP (102278504): toll/interleukin-1 receptor domain-containing adapter protein [K05403]
* IL6 (102287919): interleukin-6 [K05405]
* IL12A (102276398): interleukin-12 subunit alpha [K05406]
* IRF3 (102279593): interferon regulatory factor 3 [K05411]
* IL12B (102283689): interleukin-12 subunit beta [K05425]
* IL23A (102277988): interleukin-23 subunit alpha [K05426]
* IL10 (102270457): interleukin-10 [K05443]
* 102268679: C-X-C motif chemokine 6 [K05506]
* ITGB1 (102273972): integrin beta-1 isoform X2 [K05719]
* CFL2 (102271978): cofilin 2 [K05765]
* CFL1 (102277395): cofilin 1 [K05765]
* TICAM1 (102280458): TIR domain-containing adapter molecule 1 [K05842]
* ITGAM (102270519): integrin subunit alpha M [K06461]
* ITGB2 (102285348): integrin beta-2 [K06464]
* ITGA5 (102276200): integrin alpha-5 [K06484]
* NOD1 (102266104): nucleotide-binding oligomerization domain-containing protein 1 [K08727]
* IRF1 (102273190): interferon regulatory factor 1 [K09444]
* CXCL8 (102268124): interleukin-8 [K10030]
* 138988315: C-X-C motif chemokine 15-like [K10030]
* 102285978: pulmonary surfactant-associated protein A [K10067]
* IRF8 (102284875): interferon regulatory factor 8 [K10155]
* TLR4 (102288174): LOW QUALITY PROTEIN: toll-like receptor 4 [K10160]
* 102270806: apoptosis-associated speck-like protein containing a CARD [K12799]
* NLRP3 (102286926): NLR family pyrin domain containing 3 [K12800]
* NOS2 (102265893): nitric oxide synthase, inducible isoform X1 [K13241; EC 1.14.13.39]

The pathway described above: Pertussis - Bos mutus (wild yak)
KEGG pathway bom05133
Class: Human Diseases > Infectious disease: bacterial
